A KEGG organism pathway
Organism: Propionibacterium acidifaciens (Prokaryotes > Bacteria > Actinomycetota > Propionibacterium)
Derived from the reference map by orthology, which does not show that the pathway is active here.

Reactions:
- sn-Glycerol 3-phosphate <=> Glycerone phosphate. sn-Glycerol 3-phosphate + NAD+ <=> Glycerone phosphate + NADH + H+ (R00842, EC 1.1.1.94). Catalysed by glycerol-3-phosphate dehydrogenase (NAD(P)+): EGX94_00925.
- sn-Glycerol 3-phosphate <=> Glycerone phosphate. sn-Glycerol 3-phosphate + NADP+ <=> Glycerone phosphate + NADPH + H+ (R00844, EC 1.1.1.94). Catalysed by glycerol-3-phosphate dehydrogenase (NAD(P)+): EGX94_00925.
- sn-Glycerol 3-phosphate <=> Glycerone phosphate. sn-Glycerol 3-phosphate + FAD <=> Glycerone phosphate + FADH2 (R00848, EC 1.1.5.3). Catalysed by glycerol-3-phosphate dehydrogenase: EGX94_07160; glycerol-3-phosphate dehydrogenase subunit B: glpB (EGX94_11055).

Other genes on the map:
- glpA (EGX94_11050): anaerobic glycerol-3-phosphate dehydrogenase subunit
- EGX94_11060: anaerobic glycerol-3-phosphate dehydrogenase subunit

This pathway is Glycerophospholipid metabolism - Propionibacterium acidifaciens.
KEGG pathway pacd00564
Class: Metabolism > Lipid metabolism
